Organism: Vasconcelosia minhoensis LEGE 07310. Proteins placed by automatic annotation (unreviewed entries).

Member: 9,9'-di-cis-zeta-carotene desaturase (EC 1.3.5.6). Genes: zds (IQ241_08120, A0A8J7A713)
  9,9'-di-cis-zeta-carotene + 2 a quinone = 7,7',9,9'-tetra-cis-lycopene + 2 a quinol [RHEA:30955]
Other members. Genes: pds (IQ241_09950, A0A8J7DR27)

Pathway: lycopene biosynthesis (carotenoid biosynthesis) in Vasconcelosia minhoensis LEGE 07310.
